Organism: Oryza meridionalis

Inferred computationally, by protein orthology, from the curated rice pathway; names of forms and residue numbers follow that pathway's proteins.

Steps, following the curated links (steps without a link are placed after those that make their inputs):

Step 1: dihydroneopterin aldolase
Reaction: dihydroneopterin → glycolaldehyde + 6-hydroxymethyl-dihydropterin
Compartment: cytosol
Catalyst: OMERI08G18160, dihydroneopterin aldolase activity (EC 4.1.2.25)
Where:
  dihydroneopterin = 7,8-dihydroneopterin
Leads to: step 2

Step 2: 2-amino-4-hydroxy-6-hydroxymethyldihydropteridine pyrophosphokinase
Reaction: 6-hydroxymethyl-dihydropterin + ATP → 2-amino-4-hydroxy-6-hydroxymethyl-7,8-dihydropteridine diphosphate + AMP
Compartment: cytosol
Catalyst: 2-amino-4-hydroxy-6-hydroxymethyldihydropteridine diphosphokinase, 2-amino-4-hydroxy-6-hydroxymethyldihydropteridine diphosphokinase activity (EC 2.7.6.3)
Where:
  2-amino-4-hydroxy-6-hydroxymethyl-7,8-dihydropteridine diphosphate = (2-amino-4-hydroxy-7,8-dihydropteridin-6-yl)methyl trihydrogen diphosphate
  2-amino-4-hydroxy-6-hydroxymethyldihydropteridine diphosphokinase = any of OMERI07G18700, OMERI12G03250
Leads to: step 3

Step 3: Dihydropteroate synthase
Reaction: ABENZ + 2-amino-4-hydroxy-6-hydroxymethyl-7,8-dihydropteridine diphosphate → 7,8-dihydropteroate + PPi
Compartment: cytosol
Catalyst: dihydropteroate synthase, dihydropteroate synthase activity (EC 2.5.1.15)
Where:
  ABENZ = 4-aminobenzoic acid
  7,8-dihydropteroate = 7,8-dihydropteroic acid
  dihydropteroate synthase = any of OMERI07G18700, OMERI10G11190

Step 4: dihydrofolate reductase
Reaction: DHF + NADPH + H+ → NADP+ + THF
Compartment: cytosol
Catalyst: dihydrofolate reductase, dihydrofolate reductase activity (EC 1.5.1.3)
Where:
  DHF = dihydrofolate(2-)
  THF = (6S)-5,6,7,8-tetrahydrofolate(2-)
  dihydrofolate reductase = any of OMERI12G07520, OMERI11G11400
Leads on, in another pathway, to: folylpolyglutamate synthetase; tetrahydrofolate synthase; Glycine hydroxymethyltransferase; Glycine hydroxymethyltransferase II

Step 5: phosphoribosylglycinamide formyltransferase
Reaction: 10-formyl-THF + PRGA → N-Formyl-GAR + THF
Compartment: cytosol
Catalyst: OMERI05G08310, phosphoribosylglycinamide formyltransferase activity (EC 2.1.2.2)
Where:
  10-formyl-THF = 10-formyltetrahydrofolate(2-)
  PRGA = N(1)-(5-phospho-beta-D-ribosyl)glycinamide(1-)
  N-Formyl-GAR = N(2)-formyl-N(1)-(5-phospho-beta-D-ribosyl)glycinamide(2-)

Members (7): OMERI05G08310, OMERI07G18700, OMERI08G18160, OMERI10G11190, OMERI11G11400, OMERI12G03250, OMERI12G07520

Pathway: Tetrahydrofolate biosynthesis I
Plant Reactome R-OME-1119265; GO: tetrahydrofolate biosynthetic process (GO:0046654)

Parent pathway: Cofactor biosyntheses